A KEGG organism pathway
Organism: Cutibacterium avidum (Prokaryotes > Bacteria > Actinomycetota > Cutibacterium)
Projected from a reference pathway through KEGG orthologs, so not all of it need apply to this organism.

## Reactions
trans-Cinnamate => cis-3-(3-Carboxyethenyl)-3,5-cyclohexadiene-1,2-diol. trans-Cinnamate + Oxygen + NADH + H+ <=> cis-3-(3-Carboxyethenyl)-3,5-cyclohexadiene-1,2-diol + NAD+ (R06783, EC 1.14.12.19). Catalysed by 3-phenylpropionate/trans-cinnamate dioxygenase ferredoxin reductase component: PALO_09935; 3-phenylpropionate/trans-cinnamate dioxygenase ferredoxin component: PALO_03240.
trans-Cinnamate => Phenylpropanoate. Phenylpropanoate + NAD+ <=> trans-Cinnamate + NADH + H+ (R02252, EC 1.3.1.31). Catalysed by 2-enoate reductase: PALO_03265.
Phenylpropanoate => cis-3-(Carboxy-ethyl)-3,5-cyclo-hexadiene-1,2-diol. Phenylpropanoate + Oxygen + NADH + H+ <=> cis-3-(Carboxy-ethyl)-3,5-cyclo-hexadiene-1,2-diol + NAD+ (R06782, EC 1.14.12.19). Catalysed by 3-phenylpropionate/trans-cinnamate dioxygenase ferredoxin reductase component: PALO_09935; 3-phenylpropionate/trans-cinnamate dioxygenase ferredoxin component: PALO_03240.
Phenylpyruvate <=> L-Phenylalanine. L-Phenylalanine + 2-Oxoglutarate <=> Phenylpyruvate + L-Glutamate (R00694, EC 2.6.1.9). Catalysed by histidinol-phosphate aminotransferase: PALO_10425, PALO_05205.
Phenethylamine <=> Phenylacetaldehyde. Phenethylamine + Oxygen + H2O <=> Phenylacetaldehyde + Ammonia + Hydrogen peroxide (R02613, EC 1.4.3.4). Catalysed by monoamine oxidase: PALO_09275.

This pathway is Phenylalanine metabolism - Cutibacterium avidum.
KEGG pathway pra00360
Class: Metabolism > Amino acid metabolism
